Organism: Helianthus annuus

Inferred computationally, by protein orthology, from the curated rice pathway; names of forms and residue numbers follow that pathway's proteins.

Steps (the source gives no order; links and order are inferred where one step's product is used by another):

(1) FAD+propionyl-CoA->FADH2+Aacrylyl-CoA
FAD + PROP-CoA => FADH2 + acryloyl-CoA
Takes place in: mitochondrial matrix
Catalysed by: acyl-CoA dehydrogenase, oxidoreductase activity, acting on the CH-CH group of donors (EC 1.3)
Where:
  PROP-CoA = propionyl-CoA(4-)
  acyl-CoA dehydrogenase = any of LOC110941185, LOC110889881
Leads to: step 2

(2) acrylyl-CoA+H2O->3-hydroxypropionyl-CoA
acryloyl-CoA + H2O => 3-hydroxypropionyl-CoA
Takes place in: mitochondrial matrix
Catalysed by: Homologues of enoyl-CoA hydratase (LOC_Os02g17390), enoyl-CoA hydratase activity (EC 4.2.1.17)
Where:
  3-hydroxypropionyl-CoA = 3-hydroxypropanoyl-CoA
  Homologues of enoyl-CoA hydratase (LOC_Os02g17390) = any of LOC110928562, LOC110893751, LOC110886914

Participating genes (5): LOC110886914, LOC110889881, LOC110893751, LOC110928562, LOC110941185

Name of the pathway: Beta-alanine biosynthesis II
Plant Reactome R-HAN-1119445; GO: obsolete beta-alanine biosynthetic process via 3-hydroxypropionate (GO:0033395)

Part of: Amino acid biosynthesis